A KEGG organism pathway
Organism: Clostridium kluyveri DSM 555 (Prokaryotes > Bacteria > Clostridia > Clostridium)
Derived from the reference map by orthology, which does not show that the pathway is active here.

## Reactions
  UDP-N-acetyl-alpha-D-glucosamine => UDP-N-acetyl-3-(1-carboxyvinyl)-D-glucosamine. Phosphoenolpyruvate + UDP-N-acetyl-alpha-D-glucosamine <=> UDP-N-acetyl-3-(1-carboxyvinyl)-D-glucosamine + Orthophosphate (R00660, EC 2.5.1.7). Catalysed by UDP-N-acetylglucosamine 1-carboxyvinyltransferase: murA1 (CKL_0127), murA2 (CKL_3685).
  UDP-N-acetyl-3-(1-carboxyvinyl)-D-glucosamine => UDP-N-acetylmuramate. UDP-N-acetylmuramate + NAD+ <=> UDP-N-acetyl-3-(1-carboxyvinyl)-D-glucosamine + NADH + H+ (R03191, EC 1.3.1.98). Catalysed by UDP-N-acetylmuramate dehydrogenase: murB (CKL_3565).
  UDP-N-acetylmuramate => UDP-N-acetylmuramoyl-L-alanine. ATP + UDP-N-acetylmuramate + L-Alanine <=> ADP + Orthophosphate + UDP-N-acetylmuramoyl-L-alanine (R03193, EC 6.3.2.8). Catalysed by UDP-N-acetylmuramate--alanine ligase: murC (CKL_0143).
  UDP-N-acetylmuramoyl-L-alanine => UDP-N-acetylmuramoyl-L-alanyl-D-glutamate. ATP + UDP-N-acetylmuramoyl-L-alanine + D-Glutamate <=> ADP + Orthophosphate + UDP-N-acetylmuramoyl-L-alanyl-D-glutamate (R02783, EC 6.3.2.9). Catalysed by UDP-N-acetylmuramoylalanine--D-glutamate ligase: murD (CKL_0181).
  UDP-N-acetylmuramoyl-L-alanyl-gamma-D-glutamyl-L-lysine + D-Alanyl-D-alanine => UDPMurNAc(oyl-L-Ala-D-gamma-Glu-L-Lys-D-Ala-D-Ala). ATP + UDP-N-acetylmuramoyl-L-alanyl-gamma-D-glutamyl-L-lysine + D-Alanyl-D-alanine <=> ADP + Orthophosphate + UDPMurNAc(oyl-L-Ala-D-gamma-Glu-L-Lys-D-Ala-D-Ala) (R04573, EC 6.3.2.10). Catalysed by UDP-N-acetylmuramoyl-tripeptide--D-alanyl-D-alanine ligase: murF (CKL_1185).
  UDPMurNAc(oyl-L-Ala-D-gamma-Glu-L-Lys-D-Ala-D-Ala) + di-trans,poly-cis-Undecaprenyl phosphate => MurAc(oyl-L-Ala-D-gamma-Glu-L-Lys-D-Ala-D-Ala)-diphospho-undecaprenol. UDPMurNAc(oyl-L-Ala-D-gamma-Glu-L-Lys-D-Ala-D-Ala) + di-trans,poly-cis-Undecaprenyl phosphate <=> UMP + MurAc(oyl-L-Ala-D-gamma-Glu-L-Lys-D-Ala-D-Ala)-diphospho-undecaprenol (R05629, EC 2.7.8.13). Catalysed by phospho-N-acetylmuramoyl-pentapeptide-transferase: mraY (CKL_1186).
  MurAc(oyl-L-Ala-D-gamma-Glu-L-Lys-D-Ala-D-Ala)-diphospho-undecaprenol => Undecaprenyl-diphospho-N-acetylmuramoyl-(N-acetylglucosamine)-L-alanyl-gamma-D-glutamyl-L-lysyl-D-alanyl-D-alanine. MurAc(oyl-L-Ala-D-gamma-Glu-L-Lys-D-Ala-D-Ala)-diphospho-undecaprenol + UDP-N-acetyl-alpha-D-glucosamine <=> Undecaprenyl-diphospho-N-acetylmuramoyl-(N-acetylglucosamine)-L-alanyl-gamma-D-glutamyl-L-lysyl-D-alanyl-D-alanine + UDP (R05662, EC 2.4.1.227). Catalysed by UDP-N-acetylglucosamine--N-acetylmuramyl-(pentapeptide) pyrophosphoryl-undecaprenol N-acetylglucosamine transferase: murG1 (CKL_2139).
  Undecaprenyl-diphospho-N-acetylmuramoyl-(N-acetylglucosamine)-L-alanyl-gamma-D-glutamyl-L-lysyl-D-alanyl-D-alanine => Undecaprenyl-diphospho-N-acetylmuramoyl-(N-acetylglucosamine)-L-alanyl-D-isoglutaminyl-L-lysyl-D-alanyl-D-alanine. ATP + Undecaprenyl-diphospho-N-acetylmuramoyl-(N-acetylglucosamine)-L-alanyl-gamma-D-glutamyl-L-lysyl-D-alanyl-D-alanine + Ammonia <=> ADP + Orthophosphate + Undecaprenyl-diphospho-N-acetylmuramoyl-(N-acetylglucosamine)-L-alanyl-D-isoglutaminyl-L-lysyl-D-alanyl-D-alanine (R05030, EC 6.3.5.13). Catalysed by lipid II isoglutaminyl synthase (glutamine-hydrolysing): CKL_2701; lipid II isoglutaminyl synthase (glutamine-hydrolysing): CKL_2700.
  UDP-N-acetylmuramoyl-L-alanyl-D-glutamate => UDP-N-acetylmuramoyl-L-alanyl-gamma-D-glutamyl-meso-2,6-diaminopimelate. ATP + UDP-N-acetylmuramoyl-L-alanyl-D-glutamate + meso-2,6-Diaminoheptanedioate <=> ADP + Orthophosphate + UDP-N-acetylmuramoyl-L-alanyl-gamma-D-glutamyl-meso-2,6-diaminopimelate (R02788, EC 6.3.2.13). Catalysed by UDP-N-acetylmuramoyl-L-alanyl-D-glutamate--2,6-diaminopimelate ligase: murE (CKL_1184).
  UDP-N-acetylmuramoyl-L-alanyl-gamma-D-glutamyl-meso-2,6-diaminopimelate + D-Alanyl-D-alanine => UDP-N-acetylmuramoyl-L-alanyl-D-glutamyl-6-carboxy-L-lysyl-D-alanyl-D-alanine. ATP + UDP-N-acetylmuramoyl-L-alanyl-gamma-D-glutamyl-meso-2,6-diaminopimelate + D-Alanyl-D-alanine <=> ADP + Orthophosphate + UDP-N-acetylmuramoyl-L-alanyl-D-glutamyl-6-carboxy-L-lysyl-D-alanyl-D-alanine (R04617, EC 6.3.2.10). Catalysed by UDP-N-acetylmuramoyl-tripeptide--D-alanyl-D-alanine ligase: murF.
  UDP-N-acetylmuramoyl-L-alanyl-D-glutamyl-6-carboxy-L-lysyl-D-alanyl-D-alanine + di-trans,poly-cis-Undecaprenyl phosphate => Undecaprenyl-diphospho-N-acetylmuramoyl-L-alanyl-D-glutamyl-meso-2,6-diaminopimeloyl-D-alanyl-D-alanine. UDP-N-acetylmuramoyl-L-alanyl-D-glutamyl-6-carboxy-L-lysyl-D-alanyl-D-alanine + di-trans,poly-cis-Undecaprenyl phosphate <=> UMP + Undecaprenyl-diphospho-N-acetylmuramoyl-L-alanyl-D-glutamyl-meso-2,6-diaminopimeloyl-D-alanyl-D-alanine (R05630, EC 2.7.8.13). Catalysed by phospho-N-acetylmuramoyl-pentapeptide-transferase: mraY.
  Undecaprenyl-diphospho-N-acetylmuramoyl-L-alanyl-D-glutamyl-meso-2,6-diaminopimeloyl-D-alanyl-D-alanine => Undecaprenyl-diphospho-N-acetylmuramoyl-(N-acetylglucosamine)-L-alanyl-D-glutamyl-meso-2,6-diaminopimeloyl-D-alanyl-D-alanine. Undecaprenyl-diphospho-N-acetylmuramoyl-L-alanyl-D-glutamyl-meso-2,6-diaminopimeloyl-D-alanyl-D-alanine + UDP-N-acetyl-alpha-D-glucosamine <=> Undecaprenyl-diphospho-N-acetylmuramoyl-(N-acetylglucosamine)-L-alanyl-D-glutamyl-meso-2,6-diaminopimeloyl-D-alanyl-D-alanine + UDP (R05032, EC 2.4.1.227). Catalysed by UDP-N-acetylglucosamine--N-acetylmuramyl-(pentapeptide) pyrophosphoryl-undecaprenol N-acetylglucosamine transferase: murG1.
  UDP-N-acetyl-3-(1-carboxyvinyl)-D-glucosamine => UDP-N-acetylmuramate. UDP-N-acetylmuramate + NADP+ <=> UDP-N-acetyl-3-(1-carboxyvinyl)-D-glucosamine + NADPH + H+ (R03192, EC 1.3.1.98). Catalysed by UDP-N-acetylmuramate dehydrogenase: murB.
  D-Alanine <=> D-Alanyl-D-alanine. ATP + 2 D-Alanine <=> ADP + Orthophosphate + D-Alanyl-D-alanine (R01150, EC 6.3.2.4). Catalysed by D-alanine-D-alanine ligase: ddl (CKL_2914).
  trans,trans-Farnesyl diphosphate => di-trans,poly-cis-Undecaprenyl diphosphate. trans,trans-Farnesyl diphosphate + 8 Isopentenyl diphosphate <=> di-trans,poly-cis-Undecaprenyl diphosphate + 8 Diphosphate (R06447, EC 2.5.1.31). Catalysed by undecaprenyl diphosphate synthase: uppS1 (CKL_1421), uppS2 (CKL_3336).
  di-trans,poly-cis-Undecaprenyl diphosphate => di-trans,poly-cis-Undecaprenyl phosphate. di-trans,poly-cis-Undecaprenyl diphosphate + H2O <=> di-trans,poly-cis-Undecaprenyl phosphate + Orthophosphate (R05627, EC 3.6.1.27). Catalysed by undecaprenyl-diphosphatase: uppP (CKL_2312), CKL_2698.

## Other genes on the map
  CKL_3153: Predicted membrane carboxypeptidase [K05366; EC 2.4.99.28, 3.4.16.4]
  ftsW (CKL_1187): FtsW [K03588; EC 2.4.99.28]
  CKL_3569: Predicted cell division protein, ftsW-related [K03588; EC 2.4.99.28]
  rodA (CKL_0873): RodA [K05837; EC 2.4.99.28]
  CKL_0869: Predicted penicillin-binding protein 2 [K05515; EC 3.4.16.4]
  CKL_2266: Conserved hypothetical protein predicted to be involved in cell division [K05515; EC 3.4.16.4]
  ftsI (CKL_1183): FtsI [K08384]
  CKL_3568: Predicted peptidoglycan synthetase [K05364]
  CKL_0025: Predicted D-alanyl-D-alanine carboxypeptidase precursor [K07258; EC 3.4.16.4]
  dacA1 (CKL_0887): DacA1 [K07258; EC 3.4.16.4]
  dacA2 (CKL_1253): DacA2 [K07258; EC 3.4.16.4]
  CKL_1259: D-alanyl-D-alanine carboxypeptidase-related protein [K07258; EC 3.4.16.4]

## Compounds on the reference map, across all species
UDP-N-acetyl-alpha-D-glucosamine; D-Alanine; trans,trans-Farnesyl diphosphate; UDP-N-acetylmuramoyl-L-alanyl-D-glutamate; D-Alanyl-D-alanine; UDP-N-acetylmuramate; UDP-N-acetylmuramoyl-L-alanine; di-trans,poly-cis-Undecaprenyl diphosphate; UDP-N-acetyl-3-(1-carboxyvinyl)-D-glucosamine; UDPMurNAc(oyl-L-Ala-D-gamma-Glu-L-Lys-D-Ala-D-Ala); MurAc(oyl-L-Ala-D-gamma-Glu-L-Lys-D-Ala-D-Ala)-diphospho-undecaprenol; UDP-N-acetylmuramoyl-L-alanyl-gamma-D-glutamyl-meso-2,6-diaminopimelate; UDP-N-acetylmuramoyl-L-alanyl-D-glutamyl-6-carboxy-L-lysyl-D-alanyl-D-alanine; UDP-N-acetylmuramoyl-L-alanyl-gamma-D-glutamyl-L-lysine; Undecaprenyl-diphospho-N-acetylmuramoyl-(N-acetylglucosamine)-L-alanyl-gamma-D-glutamyl-L-lysyl-D-alanyl-D-alanine; Undecaprenyl-diphospho-N-acetylmuramoyl-(N-acetylglucosamine)-L-alanyl-D-isoglutaminyl-L-lysyl-D-alanyl-D-alanine; Undecaprenyl-diphospho-N-acetylmuramoyl-(N-acetylglucosamine)-L-alanyl-D-isoglutaminyl-L-lysyl-(glycyl)5-D-alanyl-D-alanine; Crosslinked peptidoglycan; Undecaprenyl-diphospho-N-acetylmuramoyl-L-alanyl-D-glutamyl-meso-2,6-diaminopimeloyl-D-alanyl-D-alanine; Undecaprenyl-diphospho-N-acetylmuramoyl-(N-acetylglucosamine)-L-alanyl-D-glutamyl-meso-2,6-diaminopimeloyl-D-alanyl-D-alanine; Undecaprenyl-diphospho-N-acetylmuramoyl-(N-acetylglucosamine)-L-alanyl-D-isoglutaminyl-L-lysyl-(glycyl)-D-alanyl-D-alanine; Undecaprenyl-diphospho-N-acetylmuramoyl-(N-acetylglucosamine)-L-alanyl-D-isoglutaminyl-L-lysyl-(glycyl)3-D-alanyl-D-alanine; Undecaprenyl-diphospho-N-acetylmuramoyl-(N-acetylglucosamine)-L-alanyl-gamma-D-glutamyl-L-lysyl-(L-alanyl-L-alanyl)-D-alanyl-D-alanine; Undecaprenyl-diphospho-N-acetylmuramoyl-(N-acetylglucosamine)-L-alanyl-gamma-D-glutamyl-L-lysyl-(L-alanyl)-D-alanyl-D-alanine; di-trans,poly-cis-Undecaprenyl phosphate; di-trans,poly-cis-Undecaprenol; UDP-N-acetyl-alpha-D-muramoyl-L-alanyl-L-glutamate

Name of this pathway: Peptidoglycan biosynthesis - Clostridium kluyveri DSM 555
KEGG pathway ckl00550
Class: Metabolism > Glycan biosynthesis and metabolism

Peptidoglycan is a macromolecule made of long aminosugar strands cross-linked by short peptides. It forms the cell wall in bacteria surrounding the cytoplasmic membrane. The glycan strands are typically comprised of repeating N-acetylglucosamine (GlcNAc) and N-acetylmuramic acid (MurNAc) disaccharides. Each MurNAc is linked to a peptide of three to five amino acid residues. Disaccharide subunits are first assembled on the cytoplasmic side of the bacterial membrane on a polyisoprenoid anchor (lipid I and II). Polymerization of disaccharide subunits by transglycosylases and cross-linking of glycan strands by transpeptidases occur on the other side of the membrane. Bacterial cell wall biosynthesis inhibitors form a major class of antibiotics.

## Related pathways
  D-Amino acid metabolism; Amino sugar and nucleotide sugar metabolism; Terpenoid backbone biosynthesis
